DNA replication in Christiangramia echinicola

Class: Genetic information processing. Proteins placed by automatic annotation (unreviewed entries).

Member: ribonucleoside-diphosphate reductase (EC 1.17.4.1). Genes: SAMN04488552_1335 (A0A1H1MJG6)
  a 2'-deoxyribonucleoside 5'-diphosphate + [thioredoxin]-disulfide + H2O = a ribonucleoside 5'-diphosphate + [thioredoxin]-dithiol [RHEA:23252]
Other members. Genes: SAMN04488552_1334 (A0A1H1MJE5)
